DTTP biosynthesis in Pseudomonas vancouverensis

Class: Pyrimidine metabolism. Proteins placed by automatic annotation (unreviewed entries).

Member: thymidylate synthase (EC 2.1.1.45). Genes: thyA (EIY72_05730, A0A1H2PF48)
  dUMP + (6R)-5,10-methylene-5,6,7,8-tetrahydrofolate = 7,8-dihydrofolate + dTMP [RHEA:12104]
